Organism: Zea mays CML69
Source: MaizeGDB_E2P2_CML69 E2P2 pathway table (computationally predicted pathway/genome database)

Steps:
1. H+ + L-serine => ethanolamine + CO2 (EC 4.1.1)
   no enzyme is linked to this step in the database
2. ethanolamine + ATP => H+ + O-phosphoethanolamine + ADP (EC 2.7.1.82)
   enzyme: ethanolamine kinase, encoded by Zm00020ab027510, Zm00020ab100740, Zm00020ab156400, Zm00020ab172800, Zm00020ab298120, Zm00020ab318590, Zm00020ab342440
3. H+ + O-phosphoethanolamine + CTP => CDP-ethanolamine + diphosphate (EC 2.7.7.14)
   enzyme: ethanolamine-phosphate cytidylyltransferase, encoded by Zm00020ab019130, Zm00020ab094610, Zm00020ab128700, Zm00020ab198140, Zm00020ab241980, Zm00020ab399090, Zm00020ab420600
4. a 1,2-diacyl-sn-glycerol + CDP-ethanolamine => a phosphatidylethanolamine + CMP + H+ (EC 2.7.8.1)
   enzyme: ethanolaminephosphotransferase, encoded by Zm00020ab232940, Zm00020ab282930

Genes (16): Zm00020ab027510, Zm00020ab100740, Zm00020ab156400, Zm00020ab172800, Zm00020ab298120, Zm00020ab318590, Zm00020ab342440, Zm00020ab019130, Zm00020ab094610, Zm00020ab128700, Zm00020ab198140, Zm00020ab241980, Zm00020ab399090, Zm00020ab420600, Zm00020ab232940, Zm00020ab282930

Pathway name: phosphatidylethanolamine biosynthesis II

Identifier: PWY4FS-6
Synonyms: Kennedy pathway
Pathway class: Phosphatidylethanolamine Biosynthesis
Evidence in the reference record: computational

Summary (from the reference record of this pathway):
Phospholipids are the major structural components of biological membranes in plants, animals, and yeasts. In plants, phospholipids predominate extra-chloroplast membranes including the plasma membrane, mitochondria membrane, endoplasmic reticulum, and microsomal membrane, with phosphatidylcholine and phosphatidylethanolamine being the major constituents. Phospholipids are mostly synthesized in the endoplasmic reticulum membrane. Once synthesized, they are transported to other phospholipid containing membranes. There are at least three different pathways contribute to phosphatidylethanolamine biosynthesis, the decarboxylation pathway (phosphatidylserine and phosphatidylethanolamine biosynthesis I), the phosphoethanolamine transfer pathway (depicted here), and the base (head group) exchange reaction (a phosphatidylethanolamine + L-serine <=> a phosphatidylserine + ethanolamine). The phosphoethanolamine transfer pathway (this one) is believed to be the major pathway in phosphatidylserine biosynthesis.
